Lanosterol biosynthesis in Fusarium pseudograminearum CS3096

Class: Terpene metabolism. Proteins placed by automatic annotation (unreviewed entries).

Sub-pathway: lanosterol from farnesyl diphosphate
Step 1 of 3: squalene synthase (EC 2.5.1.21). Genes: FPSE_05092 (K3VJB3)
  2 (2E,6E)-farnesyl diphosphate + NADH + H(+) = squalene + 2 diphosphate + NAD(+) [RHEA:32299]
  2 (2E,6E)-farnesyl diphosphate + NADPH + H(+) = squalene + 2 diphosphate + NADP(+) [RHEA:32295]
Step 2 of 3: squalene monooxygenase (EC 1.14.14.17). Genes: FPSE_02575 (K3W2A3)
  squalene + reduced [NADPH--hemoprotein reductase] + O2 = (S)-2,3-epoxysqualene + oxidized [NADPH--hemoprotein reductase] + H2O + H(+) [RHEA:25282]
